LPERR04G04290 targets
Leersia perrieri, PlantRegMap

Method: promoter motif matches that lie in conserved elements or pass the FunTFBS conservation filter

Targets with a functional binding site (FunTFBS) (16):
EPlLPEG00000001680, LPERR01G16250, LPERR01G30160, LPERR01G31710, LPERR03G04640, LPERR03G25520, LPERR04G01470, LPERR05G15290, LPERR07G01880, LPERR07G04930, LPERR07G15050, LPERR07G23810, LPERR08G12030, LPERR09G10780, LPERR11G09790, LPERR12G09310

Targets with a motif in a conserved element (48):
EPlLPEG00000001648, LPERR01G02990, LPERR01G19470, LPERR01G20030, LPERR01G25320, LPERR01G34210, LPERR01G34830, LPERR02G01040, LPERR02G01090, LPERR02G25540, LPERR02G25550, LPERR02G29690, LPERR03G05950, LPERR03G29150, LPERR03G31720, LPERR03G33300, LPERR03G34850, LPERR04G13570, LPERR04G13790, LPERR04G16160, LPERR04G17940, LPERR04G18070, LPERR04G20200, LPERR04G26330, LPERR05G11750,
LPERR05G16740, LPERR05G19210, LPERR05G23420, LPERR06G09930, LPERR06G09990, LPERR07G00360, LPERR07G00860, LPERR07G01510, LPERR07G14770, LPERR07G23540, LPERR08G03110, LPERR08G03600, LPERR09G07340, LPERR09G10440, LPERR10G01580, LPERR10G07930, LPERR10G12990, LPERR11G02710, LPERR11G03170, LPERR12G00400, LPERR12G00520, LPERR12G13640, LPERR12G16800
